A KEGG organism pathway
Organism: Xiphophorus maculatus (southern platyfish) (Eukaryotes > Animals > Fishes > other Teleostei)
Genes are placed on KEGG's reference pathway by orthology. The organism may not use every step.

[Reaction sequence 1]
1. [Protein]-L-serine => (Xyl)1 (Ser)1. UDP-D-xylose + [Protein]-L-serine <=> UDP + G00154 (R05925, EC 2.4.2.26). Catalysed by protein xylosyltransferase: xylt2 (102216776), 102226242, 102226730.
2. (Xyl)1 (Ser)1 => (Gal)1 (Xyl)1 (Ser)1. UDP-D-galactose + G00154 <=> UDP + G00155 (R05926, EC 2.4.1.133). Catalysed by xylosylprotein 4-beta-galactosyltransferase: b4galt7 (102234949).
3. (Gal)1 (Xyl)1 (Ser)1 => (Gal)2 (Xyl)1 (Ser)1. UDP-D-galactose + G00155 <=> UDP + G00156 (R05927, EC 2.4.1.134). Catalysed by galactosylxylosylprotein 3-beta-galactosyltransferase: b3galt6 (102230525).
4. (Gal)2 (Xyl)1 (Ser)1 => (Gal)2 (GlcA)1 (Xyl)1 (Ser)1. UDP-D-glucuronate + G00156 <=> UDP + G00157 (R05928, EC 2.4.1.135). Catalysed by galactosylgalactosylxylosylprotein 3-beta-glucuronosyltransferase 3: b3gat3 (102238000).

[Reaction sequence 2]
1. (Gal)2 (GlcA)1 (Xyl)1 (Ser)1 => (Gal)2 (GalNAc)1 (GlcA)1 (Xyl)1 (Ser)1. UDP-N-acetyl-D-galactosamine + G00157 <=> UDP + G00158 (R05929, EC 2.4.1.174). Catalysed by chondroitin sulfate N-acetylgalactosaminyltransferase 1/2: csgalnact1a (102221723), 102233977, csgalnact2 (102237743).
2. (Gal)2 (GalNAc)1 (GlcA)1 (Xyl)1 (Ser)1 => (Gal)2 (GalNAc)1 (GlcA)2 (Xyl)1 (Ser)1. UDP-D-glucuronate + G00158 <=> UDP + G00159 (R05931, EC 2.4.1.226). Catalysed by chondroitin polymerizing factor: chpfa (102237805); chondroitin polymerizing factor 2: chpf2 (102223626); chondroitin sulfate synthase: chsy1 (102232292).
3. (Gal)2 (GalNAc)1 (GlcA)2 (Xyl)1 (Ser)1 => (Gal)2 (GalNAc)2 (GlcA)2 (Xyl)1 (Ser)1. UDP-N-acetyl-D-galactosamine + G00159 <=> UDP + G00160 (R05932, EC 2.4.1.175). Catalysed by chondroitin polymerizing factor: chpfa; chondroitin sulfate synthase: chsy1.

[Further reactions]
* Chondroitin <=> Dermatan (R04104, EC 5.1.3.19). Catalysed by chondroitin-glucuronate 5-epimerase: dse (102232258), dsel (102233368).

[Other genes on the map]
* 102235302: carbohydrate sulfotransferase 11-like isoform X1 [K01017; EC 2.8.2.5]
* chst11 (102236173): carbohydrate sulfotransferase 11 isoform X1 [K01017; EC 2.8.2.5]
* chst3b (102220478): carbohydrate sulfotransferase 3 [K01020; EC 2.8.2.17]
* chst3a (102228542): carbohydrate sulfotransferase 3-like [K01020; EC 2.8.2.17]
* usta (102218726): uronyl 2-sulfotransferase [K03193; EC 2.8.2.-]
* chst12a (102224428): carbohydrate sulfotransferase 12 [K04742; EC 2.8.2.5]
* chst7 (102233923): carbohydrate sulfotransferase 7 [K04743; EC 2.8.2.17]
* 102229515: carbohydrate sulfotransferase 11-like [K07779; EC 2.8.2.5]
* chst14 (102234472): carbohydrate sulfotransferase 14 [K08105; EC 2.8.2.35]
* chst15 (102220050): carbohydrate sulfotransferase 15 [K08106; EC 2.8.2.33]
* 102227019: carbohydrate sulfotransferase 15-like [K08106; EC 2.8.2.33]

This pathway is Glycosaminoglycan biosynthesis - chondroitin sulfate / dermatan sulfate - Xiphophorus maculatus (southern platyfish).
KEGG pathway xma00532
Class: Metabolism > Glycan biosynthesis and metabolism

[Modules complete in this genome]
* Glycosaminoglycan biosynthesis, linkage tetrasaccharide (M00057)
* Glycosaminoglycan biosynthesis, chondroitin sulfate backbone (M00058)
